L-histidine biosynthesis in Halorubrum tebenquichense DSM 14210

Class: Amino-acid biosynthesis. Proteins placed by automatic annotation (unreviewed entries).

Sub-pathway: L-histidine from 5-phospho-alpha-D-ribose 1-diphosphate
Step 1 of 9: ATP phosphoribosyltransferase (EC 2.4.2.17). Genes: hisG (C472_06839, M0DUU6)
  1-(5-phospho-beta-D-ribosyl)-ATP + diphosphate = 5-phospho-alpha-D-ribose 1-diphosphate + ATP [RHEA:18473]
Step 2 of 9: phosphoribosyl-ATP diphosphatase (EC 3.6.1.31). Genes: hisE (C472_08831, M0DNY4)
  1-(5-phospho-beta-D-ribosyl)-ATP + H2O = 1-(5-phospho-beta-D-ribosyl)-5'-AMP + diphosphate + H(+) [RHEA:22828]
Step 3 of 9: phosphoribosyl-AMP cyclohydrolase (EC 3.5.4.19). Genes: hisI (C472_14617, M0DG67), hisI (C472_13932, M0DHQ1)
  1-(5-phospho-beta-D-ribosyl)-5'-AMP + H2O = 1-(5-phospho-beta-D-ribosyl)-5-[(5-phospho-beta-D-ribosylamino)methylideneamino]imidazole-4-carboxamide [RHEA:20049]
Step 4 of 9: 1-(5-phosphoribosyl)-5-[(5-phosphoribosylamino)methylideneamino]imidazole-4-carboxamide isomerase (EC 5.3.1.16). Genes: hisA (C472_07054, M0DSY3)
  1-(5-phospho-beta-D-ribosyl)-5-[(5-phospho-beta-D-ribosylamino)methylideneamino]imidazole-4-carboxamide = 5-[(5-phospho-1-deoxy-D-ribulos-1-ylimino)methylamino]-1-(5-phospho-beta-D-ribosyl)imidazole-4-carboxamide [RHEA:15469]
Step 5 of 9: imidazole glycerol-phosphate synthase (EC 4.3.2.10). Genes: hisF (C472_16014, M0DBF9)
  5-[(5-phospho-1-deoxy-D-ribulos-1-ylimino)methylamino]-1-(5-phospho-beta-D-ribosyl)imidazole-4-carboxamide + L-glutamine = D-erythro-1-(imidazol-4-yl)glycerol 3-phosphate + 5-amino-1-(5-phospho-beta-D-ribosyl)imidazole-4-carboxamide + L-glutamate + H(+) [RHEA:24793]
Step 5 of 9: imidazole glycerol-phosphate synthase (EC 4.3.2.10); glutaminase (EC 3.5.1.2). Genes: hisH (C472_08891, M0DQU8)
  5-[(5-phospho-1-deoxy-D-ribulos-1-ylimino)methylamino]-1-(5-phospho-beta-D-ribosyl)imidazole-4-carboxamide + L-glutamine = D-erythro-1-(imidazol-4-yl)glycerol 3-phosphate + 5-amino-1-(5-phospho-beta-D-ribosyl)imidazole-4-carboxamide + L-glutamate + H(+) [RHEA:24793]
  L-glutamine + H2O = L-glutamate + NH4(+) [RHEA:15889]
Step 6 of 9: imidazoleglycerol-phosphate dehydratase (EC 4.2.1.19). Genes: hisB (C472_07049, M0DT04)
  D-erythro-1-(imidazol-4-yl)glycerol 3-phosphate = 3-(imidazol-4-yl)-2-oxopropyl phosphate + H2O [RHEA:11040]
Step 7 of 9: histidinol-phosphate transaminase (EC 2.6.1.9). Genes: hisC (C472_02949, M0DYE7)
  L-histidinol phosphate + 2-oxoglutarate = 3-(imidazol-4-yl)-2-oxopropyl phosphate + L-glutamate [RHEA:23744]
Step 9 of 9: histidinol dehydrogenase (EC 1.1.1.23). Genes: hisD (C472_06170, M0DTI9)
  L-histidinol + 2 NAD(+) + H2O = L-histidine + 2 NADH + 3 H(+) [RHEA:20641]
